Carbon fixation pathways in prokaryotes - Rickettsia oklahomensis
KEGG pathway rof00720
Organism: Rickettsia oklahomensis (Prokaryotes > Bacteria > Alphaproteobacteria > Rickettsia)
The steps and any description are KEGG's general ones. This genome's genes are matched to them by orthology.
Only part of this genome's gene assignments is listed here.
Class: Metabolism > Energy metabolism

Reactions
  Succinate <=> Fumarate. Quinone + Succinate <=> Hydroquinone + Fumarate (R02164, EC 1.3.5.1). Catalysed by succinate dehydrogenase flavoprotein subunit: sdhA (AAGW17_02190); succinate dehydrogenase cytochrome b subunit: sdhC (AAGW17_02180); succinate dehydrogenase membrane anchor subunit: sdhD (AAGW17_02185).
  Fumarate <=> (S)-Malate. (S)-Malate <=> Fumarate + H2O (R01082, EC 4.2.1.2). Catalysed by fumarate hydratase, class II: fumC (AAGW17_00365).
  Pyruvate => Phosphoenolpyruvate. ATP + Pyruvate + Orthophosphate <=> AMP + Phosphoenolpyruvate + Diphosphate (R00206, EC 2.7.9.1). Catalysed by pyruvate, orthophosphate dikinase: ppdK (AAGW17_04415).
  Oxaloacetate => (S)-Malate. (S)-Malate + NAD+ <=> Oxaloacetate + NADH + H+ (R00342, EC 1.1.1.37). Catalysed by malate dehydrogenase: mdh (AAGW17_03635).
  Succinate => Succinyl-CoA. ATP + Succinate + CoA <=> ADP + Orthophosphate + Succinyl-CoA (R00405, EC 6.2.1.5). Catalysed by succinyl-CoA synthetase alpha subunit: sucD (AAGW17_03945); succinyl-CoA synthetase beta subunit: sucC (AAGW17_03950).
  Isocitrate => cis-Aconitate. Isocitrate <=> cis-Aconitate + H2O (R01900, EC 4.2.1.3). Catalysed by aconitate hydratase A / 2-methylisocitrate dehydratase: acnA (AAGW17_01025).
  cis-Aconitate => Citrate. Citrate <=> cis-Aconitate + H2O (R01325, EC 4.2.1.3). Catalysed by aconitate hydratase A / 2-methylisocitrate dehydratase: acnA.
  10-Formyltetrahydrofolate => 5,10-Methenyltetrahydrofolate. 5,10-Methenyltetrahydrofolate + H2O <=> 10-Formyltetrahydrofolate + H+ (R01655, EC 3.5.4.9). Catalysed by methylenetetrahydrofolate dehydrogenase (NADP+) / methenyltetrahydrofolate cyclohydrolase: folD (AAGW17_04535).
  5,10-Methenyltetrahydrofolate => 5,10-Methylenetetrahydrofolate. 5,10-Methylenetetrahydrofolate + NADP+ <=> 5,10-Methenyltetrahydrofolate + NADPH (R01220, EC 1.5.1.5). Catalysed by methylenetetrahydrofolate dehydrogenase (NADP+) / methenyltetrahydrofolate cyclohydrolase: folD.
